Pathway: Glycerolipid metabolism - Trichogramma pretiosum
KEGG pathway tpre00561
Organism: Trichogramma pretiosum (Eukaryotes > Animals > Insects > Hymenoptera)
The steps and any description are KEGG's general ones. This genome's genes are matched to them by orthology.
Class: Metabolism > Lipid metabolism

Triacylglycerol biosynthesis (module M00089, complete in this genome)
Step 1: sn-Glycerol 3-phosphate => 1-Acyl-sn-glycerol 3-phosphate. sn-Glycerol 3-phosphate + Acyl-CoA <=> 1-Acyl-sn-glycerol 3-phosphate + CoA (R00851, EC 2.3.1.15). Catalysed by glycerol-3-phosphate O-acyltransferase 1/2: mino (106649290); glycerol-3-phosphate O-acyltransferase 3/4: Gpat4 (106649872).
Step 2: 1-Acyl-sn-glycerol 3-phosphate => Phosphatidate. Phosphatidate + CoA <=> 1-Acyl-sn-glycerol 3-phosphate + Acyl-CoA (R02241, EC 2.3.1.51). Catalysed by lysophosphatidate acyltransferase: Agpat1 (106650665); lysocardiolipin and lysophospholipid acyltransferase: 106648538, 106648500, 106648499; lysophosphatidic acid acyltransferase / lysophosphatidylinositol acyltransferase: 106660551.
Step 3: Phosphatidate => 1,2-Diacyl-sn-glycerol. Phosphatidate + H2O <=> 1,2-Diacyl-sn-glycerol + Orthophosphate (R02239, EC 3.1.3.4). Catalysed by phospholipid phosphatase: 106656711, wun (106657701); phosphatidate phosphatase LPIN: Lpin (106651757); diacylglycerol diphosphate phosphatase / phosphatidate phosphatase: 106658362.
Step 4: 1,2-Diacyl-sn-glycerol => Triacylglycerol. Triacylglycerol + CoA <=> 1,2-Diacyl-sn-glycerol + Acyl-CoA (R02251, EC 2.3.1.20). Catalysed by diacylglycerol O-acyltransferase 1: mdy (106658702).

Acylglycerol degradation (module M00098, complete in this genome)
Step 1: Triacylglycerol => 1,2-Diacyl-sn-glycerol. Triacylglycerol + H2O <=> 1,2-Diacyl-sn-glycerol + Fatty acid (R02250, EC 3.1.1.3). Catalysed by pancreatic triacylglycerol lipase: 106648706, 106652464, 106655031, 106659408; pancreatic lipase-related protein 1: 106652082, 106658094; pancreatic lipase-related protein 2: 111693697, 106652081, 106652988, 106655799, 106656544, 106652975.
Step 2: 1,2-Diacyl-sn-glycerol => 1-Acylglycerol. 1,2-Diacyl-sn-glycerol + H2O <=> 1-Acylglycerol + Fatty acid (R02687, EC 3.1.1.3). Catalysed by pancreatic triacylglycerol lipase: 106648706, 106652464, 106655031, 106659408; pancreatic lipase-related protein 1: 106652082, 106658094; pancreatic lipase-related protein 2: 111693697, 106652081, 106652988, 106655799, 106656544, 106652975.
Step 3: 1-Acylglycerol => Glycerol. 1-Acylglycerol + H2O <=> Glycerol + Fatty acid (R01351, EC 3.1.1.23). Catalysed by abhydrolase domain-containing protein 16A: 106655218.

Further reactions
  Glycerol => sn-Glycerol 3-phosphate. ATP + Glycerol <=> ADP + sn-Glycerol 3-phosphate (R00847, EC 2.7.1.30). Catalysed by glycerol kinase: 106653509, Gk2 (106653133), 106649961.
  1-Acylglycerol => 1-Acyl-sn-glycerol 3-phosphate. ATP + 1-Acylglycerol <=> ADP + 1-Acyl-sn-glycerol 3-phosphate (R02757, EC 2.7.1.94). Catalysed by acylglycerol kinase: Mulk (106656945).
  1-Acylglycerol => 1,2-Diacyl-sn-glycerol. Acyl-CoA + 1-Acylglycerol <=> CoA + 1,2-Diacyl-sn-glycerol (R03755, EC 2.3.1.22). Catalysed by 2-acylglycerol O-acyltransferase 2: 106654129.
  1,2-Diacyl-sn-glycerol => Phosphatidate. ATP + 1,2-Diacyl-sn-glycerol <=> ADP + Phosphatidate (R02240, EC 2.7.1.107). Catalysed by diacylglycerol kinase (ATP): Dgkepsilon (106648394), 106648689, rdgA (106654170), 106654324, Dgk (106658610).
  1-Acylglycerol => 1,2-Diacyl-sn-glycerol. 2,3-Dehydroacyl-CoA + 1-Acylglycerol <=> CoA + 1,2-Diacyl-sn-glycerol (R03756, EC 2.3.1.22). Catalysed by 2-acylglycerol O-acyltransferase 2: 106654129.
  Glycerol <=> D-Glyceraldehyde. Glycerol + NAD+ <=> D-Glyceraldehyde + NADH + H+ (R01036, EC 1.1.1.21). Catalysed by aldehyde reductase: 106656243, 106659593, 106656070, 106656109, 106656241, 106656242, 106656244.
  D-Glyceraldehyde <=> D-Glycerate. D-Glyceraldehyde + NAD+ + H2O <=> D-Glycerate + NADH + H+ (R01752, EC 1.2.1.3). Catalysed by aldehyde dehydrogenase (NAD+): 106656268, Aldh (106650943), 106656269.
  D-Glycerate => 2-Phospho-D-glycerate. D-Glycerate + ATP <=> 2-Phospho-D-glycerate + ADP (R08572, EC 2.7.1.165). Catalysed by glycerate 2-kinase: 106658956.
  Glycerol <=> D-Glyceraldehyde. Glycerol + NADP+ <=> D-Glyceraldehyde + NADPH + H+ (R01041, EC 1.1.1.2, 1.1.1.21). Catalysed by alcohol dehydrogenase (NADP+): 106648890, 106649902, 106655979, 106652242, 106652249, 106652259, 106652353, 106653845, 106658142; aldehyde reductase: 106656243, 106659593, 106656070, 106656109, 106656241, 106656242, 106656244.

Modules complete in this genome
  Acylglycerol degradation (M00098)
  Triacylglycerol biosynthesis (M00089)
